A KEGG organism pathway
Organism: Charadrius vociferus (killdeer) (Eukaryotes > Animals > Birds > other Neoaves)
Projected from a reference pathway through KEGG orthologs, so not all of it need apply to this organism.

## Interactions and regulation (reference wiring, genes placed by orthology)
  Key: -> activation, -| inhibition, => induced expression, =| repressed expression, --- binding, -+- dissociation, ..> indirect effect, -/- lost interaction, ... state change.
  The complex of ATRIP + ATR phosphorylates FANCM, FANCA, FANCG and FANCI
  FANCM --- FAAP24; CENPS
  FAAP24 --- TELO2
  TELO2 -> ATR
  ATR phosphorylates BRCA1
  the complex of USP1 + WDR48 -| FANCL
  The complex of FANCM + FANCG + FANCL + FAAP100 + FANCA + FANCB + UBE2T + CENPS + FANCC + FAAP24 + HES1 + FANCE + FANCF ubiquitinates FANCI and FANCD2
  FANCD2 -> BRCA2; FAN1
  BRCA2 -> RAD51
  FAN1 -> the complex of MLH1 + PMS2
  the complex of BLM + RMI1 + TOP3A/TOP3B --- FANCM; RPA1/RPA2/RPA3
  BRIP1 --- the complex of PALB2 + BRCA2
  BRIP1 -> the complex of MLH1 + PMS2
  the complex of PALB2 + BRCA2 -> RAD51C

## Genes
  ATRIP (104283123): ATR-interacting protein [K10905]
  ATR (104291170): serine/threonine-protein kinase ATR [K06640; EC 2.7.11.1]
  FANCM (104294328): Fanconi anemia group M protein [K10896]
  FAAP24 (104283259): Fanconi anemia-associated protein of 24 kDa [K10898]
  CENPS (104290535): centromere protein S [K11511]
  TELO2 (104287659): telomere length regulation protein TEL2 homolog [K11137]
  HES1 (104285034): transcription factor HES-1 [K06054]
  FAAP100 (104284777): Fanconi anemia-associated protein of 100 kDa [K10993]
  FANCA (104291144): Fanconi anemia group A protein [K10888]
  FANCB (104289992): Fanconi anemia group B protein [K10889]
  FANCC (104287167): Fanconi anemia group C protein [K10890]
  FANCE (104290242): Fanconi anemia group E protein [K10892]
  FANCF (104287583): Fanconi anemia group F protein [K10893]
  FANCG (104290625): LOW QUALITY PROTEIN: Fanconi anemia group G protein [K10894]
  FANCL (104287375): E3 ubiquitin-protein ligase FANCL [K10606; EC 2.3.2.27]
  WDR48 (104291265): WD repeat-containing protein 48 [K15361]
  USP1 (104285515): ubiquitin carboxyl-terminal hydrolase 1 [K11832; EC 3.4.19.12]
  UBE2T (104283177): ubiquitin-conjugating enzyme E2 T [K13960; EC 2.3.2.23]
  FANCI (104282924): Fanconi anemia group I protein [K10895]
  FANCD2 (104282973): Fanconi anemia group D2 protein [K10891]
  BRCA2 (104289466): LOW QUALITY PROTEIN: breast cancer type 2 susceptibility protein [K08775]
  PALB2 (104295417): LOW QUALITY PROTEIN: partner and localizer of BRCA2 [K10897]
  RAD51C (104284395): DNA repair protein RAD51 homolog 3 [K10870]
  RAD51 (104292987): DNA repair protein RAD51 homolog 1 isoform X1 [K04482]
  BRCA1 (104294439): LOW QUALITY PROTEIN: breast cancer type 1 susceptibility protein [K10605; EC 2.3.2.27]
  BRIP1 (104284355): Fanconi anemia group J protein [K15362; EC 5.6.2.3]
  FAN1 (104287093): fanconi-associated nuclease 1 [K15363; EC 3.1.21.-, 3.1.4.1]
  MLH1 (104295304): DNA mismatch repair protein Mlh1 [K08734]
  PMS2 (104287523): LOW QUALITY PROTEIN: mismatch repair endonuclease PMS2 [K10858]
  REV1 (104284718): DNA repair protein REV1 isoform X1 [K03515; EC 2.7.7.-]
  REV3L (104294066): LOW QUALITY PROTEIN: DNA polymerase zeta catalytic subunit [K02350; EC 2.7.7.7]
  POLH (104282360): DNA polymerase eta [K03509; EC 2.7.7.7]
  POLK (104285756): DNA polymerase kappa [K03511; EC 2.7.7.7]
  POLN (104284235): LOW QUALITY PROTEIN: DNA polymerase nu [K16618; EC 2.7.7.7]
  RMI1 (104291280): recQ-mediated genome instability protein 1 [K10990]
  TOP3A (104289572): DNA topoisomerase 3-alpha [K03165; EC 5.6.2.1]
  TOP3B (104289213): DNA topoisomerase 3-beta-1 [K03165; EC 5.6.2.1]
  BLM (104283007): Bloom syndrome protein [K10901; EC 5.6.2.4]
  RPA1 (104286562): replication protein A 70 kDa DNA-binding subunit [K07466]
  RPA2 (104293508): replication protein A 32 kDa subunit [K10739]
  RPA3 (104295589): replication protein A 14 kDa subunit [K10740]
  EME1 (104282092): crossover junction endonuclease EME1 [K10882; EC 3.1.22.-]
  EME2 (104292221): LOW QUALITY PROTEIN: probable crossover junction endonuclease EME2 [K10883]
  ERCC4 (104287882): DNA repair endonuclease XPF [K10848; EC 3.1.-.-]
  SLX4 (104283722): structure-specific endonuclease subunit SLX4 [K10484]

Name of this pathway: Fanconi anemia pathway - Charadrius vociferus (killdeer)
KEGG pathway cvf03460
Class: Genetic Information Processing > Replication and repair
